MapMan bin: Phytohormone action > cytokinin > conjugation and degradation > cytokinin dehydrogenase
Species: Beta vulgaris
Database: MapMan bin assignment (PLAZA 5.0)
Identifier: 11.4.3.2
Parent bin: Phytohormone action > cytokinin > conjugation and degradation

Genes assigned to this bin (6):
EL10Ac2g03785, EL10Ac8g19202, EL10Ac2g04109, EL10Ac3g07151, EL10Ac1g00600, EL10Ac2g02886
